Glycerolipid metabolism - Bartonella grahamii
KEGG pathway bgr00561
Organism: Bartonella grahamii (Prokaryotes > Bacteria > Alphaproteobacteria > Bartonella)
Derived from the reference map by orthology, which does not show that the pathway is active here.
Class: Metabolism > Lipid metabolism

Reactions
- 1-Acyl-sn-glycerol 3-phosphate => Phosphatidate. Phosphatidate + CoA <=> 1-Acyl-sn-glycerol 3-phosphate + Acyl-CoA (R02241, EC 2.3.1.51). Catalysed by 1-acyl-sn-glycerol-3-phosphate acyltransferase: plsC (Bgr_19910).
- Acyl phosphate + sn-Glycerol 3-phosphate => 1-Acyl-sn-glycerol 3-phosphate. Acyl phosphate + sn-Glycerol 3-phosphate <=> 1-Acyl-sn-glycerol 3-phosphate + Orthophosphate (R12241, EC 2.3.1.275). Catalysed by acyl phosphate:glycerol-3-phosphate acyltransferase: Bgr_11130.
- D-Glyceraldehyde <=> D-Glycerate. D-Glyceraldehyde + NAD+ + H2O <=> D-Glycerate + NADH + H+ (R01752, EC 1.2.1.3). Catalysed by aldehyde dehydrogenase (NAD+): aldA (Bgr_03900).
- Acyl-[acyl-carrier protein] => Acyl phosphate. Acyl-[acyl-carrier protein] + Orthophosphate <=> Acyl phosphate + Acyl-carrier protein (R12240, EC 2.3.1.274). Catalysed by phosphate acyltransferase: plsX (Bgr_11410).
